Pathway: Arginine biosynthesis - Streptococcus alactolyticus
KEGG pathway sacy00220
Organism: Streptococcus alactolyticus (Prokaryotes > Bacteria > Bacilli > Streptococcus)
Derived from the reference map by orthology, which does not show that the pathway is active here.
Class: Metabolism > Amino acid metabolism

## Ornithine biosynthesis, glutamate => ornithine (module M00028, complete in this genome)
(1) L-Glutamate => N-Acetyl-L-glutamate. Acetyl-CoA + L-Glutamate <=> CoA + N-Acetyl-L-glutamate (R00259, EC 2.3.1.1). Catalysed by glutamate N-acetyltransferase / amino-acid N-acetyltransferase: argJ (O6R09_02945).
(2) N-Acetyl-L-glutamate => N-Acetyl-L-glutamate 5-phosphate. ATP + N-Acetyl-L-glutamate <=> ADP + N-Acetyl-L-glutamate 5-phosphate (R02649, EC 2.7.2.8). Catalysed by acetylglutamate kinase: argB (O6R09_02950).
(3) N-Acetyl-L-glutamate 5-phosphate => N-Acetyl-L-glutamate 5-semialdehyde. N-Acetyl-L-glutamate 5-semialdehyde + Orthophosphate + NADP+ <=> N-Acetyl-L-glutamate 5-phosphate + NADPH + H+ (R03443, EC 1.2.1.38). Catalysed by N-acetyl-gamma-glutamyl-phosphate reductase: argC (O6R09_02940).
(4) N-Acetyl-L-glutamate 5-semialdehyde => N-Acetylornithine. N-Acetylornithine + 2-Oxoglutarate <=> N-Acetyl-L-glutamate 5-semialdehyde + L-Glutamate (R02283, EC 2.6.1.11). Catalysed by acetylornithine/N-succinyldiaminopimelate aminotransferase: O6R09_02955.
(5) N-Acetylornithine <=> L-Ornithine. N-Acetylornithine + L-Glutamate <=> L-Ornithine + N-Acetyl-L-glutamate (R02282, EC 2.3.1.35). Catalysed by glutamate N-acetyltransferase / amino-acid N-acetyltransferase: argJ.

## Arginine biosynthesis, glutamate => acetylcitrulline => arginine (module M00845, partly present)
(1) L-Glutamate => N-Acetyl-L-glutamate. Reaction R00259 (argJ), as in step 1 of module M00028.
(2) N-Acetyl-L-glutamate => N-Acetyl-L-glutamate 5-phosphate. Reaction R02649 (argB), as in step 2 of module M00028.
(3) N-Acetyl-L-glutamate 5-phosphate => N-Acetyl-L-glutamate 5-semialdehyde. Reaction R03443 (argC), as in step 3 of module M00028.
(4) N-Acetyl-L-glutamate 5-semialdehyde => N-Acetylornithine. Reaction R02283 (O6R09_02955), as in step 4 of module M00028.
(5) N-Acetylornithine + Carbamoyl phosphate => N-Acetyl-L-citrulline. Reaction R07245. No gene is listed for this step.
(6) N-Acetyl-L-citrulline => L-Citrulline. Reaction R09107. No gene is listed for this step.
(7) L-Citrulline + L-Aspartate => N-(L-Arginino)succinate. ATP + L-Citrulline + L-Aspartate <=> AMP + Diphosphate + N-(L-Arginino)succinate (R01954, EC 6.3.4.5). Catalysed by argininosuccinate synthase: O6R09_08535.
(8) N-(L-Arginino)succinate => L-Arginine + Fumarate. N-(L-Arginino)succinate <=> Fumarate + L-Arginine (R01086, EC 4.3.2.1). Catalysed by argininosuccinate lyase: argH (O6R09_08530).

## Ornithine-ammonia cycle (module M00978, partly present)
(1) Ammonia => L-Glutamine. ATP + L-Glutamate + Ammonia <=> ADP + Orthophosphate + L-Glutamine (R00253, EC 6.3.1.2). Catalysed by glutamine synthetase: glnA (O6R09_08120).
(2) L-Glutamine => Carbamoyl phosphate. 2 ATP + L-Glutamine + HCO3- + H2O <=> 2 ADP + Orthophosphate + L-Glutamate + Carbamoyl phosphate (R00575, EC 6.3.5.5). Catalysed by carbamoyl-phosphate synthase large subunit: carB (O6R09_05710); carbamoyl-phosphate synthase small subunit: O6R09_05715.
(3) Carbamoyl phosphate => L-Citrulline. Reaction R01398. No gene is listed for this step.
(4) L-Citrulline => N-(L-Arginino)succinate. Reaction R01954 (O6R09_08535), as in step 7 of module M00845.
(5) N-(L-Arginino)succinate => L-Arginine. Reaction R01086 (argH), as in step 8 of module M00845.
(6) L-Arginine => CO2 + Ammonia. Reaction R13308. No gene is listed for this step.

## Further reactions
* L-Glutamate <=> Ammonia. L-Glutamate + NADP+ + H2O <=> 2-Oxoglutarate + Ammonia + NADPH + H+ (R00248, EC 1.4.1.4). Catalysed by glutamate dehydrogenase (NADP+): gdhA (O6R09_05500).
* L-Glutamine => Ammonia. L-Glutamine + H2O <=> L-Glutamate + Ammonia (R00256, EC 6.3.5.5). Catalysed by carbamoyl-phosphate synthase large subunit: carB; carbamoyl-phosphate synthase small subunit: O6R09_05715.
* Urea => Ammonia + HCO3-. Urea + 2 H2O <=> HCO3- + 2 Ammonia (R13420, EC 3.5.1.5). Catalysed by urease subunit alpha: ureC (O6R09_01155); urease subunit beta: O6R09_01150; urease subunit gamma: O6R09_01145.
* 2-Oxoglutarate => L-Glutamate. L-Alanine + 2-Oxoglutarate <=> Pyruvate + L-Glutamate (R00258, EC 2.6.1.2). Catalysed by alanine-synthesizing transaminase: O6R09_07725.

## Modules complete in this genome
* Ornithine biosynthesis, glutamate => ornithine (M00028)
